ABC transporters - Leptotrichia sp. oral taxon 498
KEGG pathway leq02010
Organism: Leptotrichia sp. oral taxon 498 (Prokaryotes > Bacteria > Fusobacteriota > Leptotrichia)
Derived from the reference map by orthology, which does not show that the pathway is active here.
Class: Environmental Information Processing > Membrane transport

The ATP-binding cassette (ABC) transporters form one of the largest known protein families, and are widespread in bacteria, archaea, and eukaryotes. They couple ATP hydrolysis to active transport of a wide variety of substrates such as ions, sugars, lipids, sterols, peptides, proteins, and drugs. The structure of a prokaryotic ABC transporter usually consists of three components; typically two integral membrane proteins each having six transmembrane segments, two peripheral proteins that bind and hydrolyze ATP, and a periplasmic (or lipoprotein) substrate-binding protein. Many of the genes for the three components form operons as in fact observed in many bacterial and archaeal genomes. On the other hand, in a typical eukaryotic ABC transporter, the membrane spanning protein and the ATP-binding protein are fused, forming a multi-domain protein with the membrane-spanning domain (MSD) and the nucleotide-binding domain (NBD).

## Interactions and regulation (reference wiring, genes placed by orthology)
* Key: -> activation, -| inhibition, => induced expression, =| repressed expression, --- binding, -+- dissociation, ..> indirect effect, -/- lost interaction, ... state change.
* Sulfate/Thiosulfate is linked to the complex of BCB68_06000 [cysA] + BCB68_05965 [cysW] + BCB68_05970 [cysU] (relation type not given)
* L-Glutamine is linked to the complex of BCB68_00770 [glnQ] + BCB68_00775 [glnH] (relation type not given)
* Orthophosphoric monoester is linked to the complex of BCB68_02755 [phnC] + BCB68_02760 [phnE]/BCB68_02765 [phnE] + BCB68_03025 [phnD] (relation type not given)
* Lipopolysaccharide is linked to the complex of BCB68_03480 [wzt] + BCB68_03475 [wzm] (relation type not given)
* L-Cystine is linked to the complex of BCB68_00945 [tcyC] + BCB68_00950 [tcyB] + BCB68_00955 [tcyA] (relation type not given)
* Lipoprotein is linked to the complex of BCB68_07945 [lolD] + BCB68_07940 [lolC_E_F] (relation type not given)
* L-Arginine/L-Lysine/L-Histidine is linked to the complex of BCB68_08320 [artP] + BCB68_08310 [artQ] + BCB68_08315 [artR] (relation type not given)
* Lipopolysaccharide is linked to the complex of BCB68_00115 [lptB] + BCB68_00075 [lptG] + BCB68_00080 [lptF] (relation type not given)
* Betaine/Choline/L-Proline is linked to the complex of BCB68_01865 [opuA] + BCB68_01870 [opuC] (relation type not given)
* L-Lysine is linked to the complex of BCB68_05515 [lysY] + BCB68_05520 [lysX1] (relation type not given)
* L-Valine/L-Leucine/L-Isoleucine is linked to the complex of BCB68_01975 [livF] + BCB68_01980 [livG] + BCB68_01985 [livM] + BCB68_01990 [livH] + BCB68_01995 [livK] (relation type not given)
* D-Methionine is linked to the complex of BCB68_08425 [metN] + BCB68_08430 [metI] + BCB68_08435 [metQ] (relation type not given)
* Oligopeptide is linked to the complex of BCB68_03405 [oppF] + BCB68_03400 [oppD] + BCB68_03395 [oppC] + BCB68_03390 [oppB] + BCB68_03410 [oppA]/BCB68_03415 [oppA]/BCB68_08640 [oppA] (relation type not given)
* Nickel(2+) is linked to the complex of BCB68_04555 [nikE] + BCB68_04550 [nikD] + BCB68_04545 [nikC] + BCB68_04540 [nikB] + BCB68_04535 [nikA] (relation type not given)
* Adenosine/Inosine/Uridine is linked to the complex of BCB68_10220 [bmpA] + BCB68_07430 [nupC] + BCB68_07420 [nupA] + BCB68_07425 [nupB] (relation type not given)
* Zinc cation is linked to the complex of BCB68_00250 [znuC] + BCB68_00245 [znuB] + BCB68_00255 [znuA] (relation type not given)
* Zinc cation/Manganese/Fe2+ is linked to the complex of BCB68_01545 [troB] + BCB68_01535 [troD] + BCB68_01540 [troC] + BCB68_01550 [troA] (relation type not given)
* Cobalt ion is linked to the complex of BCB68_01570 [cbiQ] + BCB68_01580 [cbiM] + BCB68_01565 [cbiO] + BCB68_01575 [cbiN] (relation type not given)
* Nickel is linked to the complex of BCB68_01570 [cbiQ] + BCB68_01580 [cbiM] + BCB68_01565 [cbiO] (relation type not given)
* Biotin is linked to BCB68_02620 [bioY]/BCB68_05075 [bioY] (relation type not given)
* Biotin is linked to the complex of BCB68_02185 [ecfT] + BCB68_02180 [ecfA1] + BCB68_02620 [bioY]/BCB68_05075 [bioY] + BCB68_02160 [ecfA2] (relation type not given)

## Genes
* BCB68_05975: sulfate-binding protein [K23163]
* BCB68_05970: sulfate ABC transporter permease subunit CysT [K02046]
* BCB68_05965: sulfate ABC transporter permease [K02047]
* BCB68_06000: ABC transporter [K02045; EC 7.3.2.3]
* BCB68_01870: glycine/betaine ABC transporter permease [K05845]
* BCB68_01865: proline/glycine betaine ABC transporter ATP-binding protein [K05847; EC 7.6.2.9]
* BCB68_10220: BMP family ABC transporter substrate-binding protein [K07335]
* BCB68_07425: ABC transporter permease [K23535]
* BCB68_07430: branched-chain amino acid ABC transporter permease [K23536]
* BCB68_07420: ABC transporter ATP-binding protein [K23537]
* BCB68_03025: phosphate ABC transporter substrate-binding protein [K02044]
* BCB68_02760: phosphonate ABC transporter permease [K02042]
* BCB68_02765: ABC transporter permease [K02042]
* BCB68_02755: phosphonate ABC transporter ATP-binding protein [K02041; EC 7.3.2.2]
* BCB68_00775: hypothetical protein [K10036]
* BCB68_00770: peptide ABC transporter ATP-binding protein [K10038; EC 7.4.2.1]
* BCB68_00955: ABC transporter substrate-binding protein [K02424]
* BCB68_00950: amino acid ABC transporter permease [K10009]
* BCB68_00945: amino acid ABC transporter ATP-binding protein [K10010; EC 7.4.2.1]
* BCB68_08320: ABC transporter substrate-binding protein [K23059]
* BCB68_08310: amino acid ABC transporter permease [K17077]
* BCB68_08315: peptide ABC transporter ATP-binding protein [K23060; EC 7.4.2.1]
* BCB68_05520: amino acid ABC transporter substrate-binding protein [K17073]
* BCB68_05515: ABC transporter [K17076]
* BCB68_01995: ABC transporter substrate-binding protein [K01999]
* BCB68_01990: ABC transporter permease [K01997]
* BCB68_01985: ABC transporter permease [K01998]
* BCB68_01980: ABC transporter ATP-binding protein [K01995]
* BCB68_01975: ABC transporter ATP-binding protein [K01996]
* BCB68_08435: methionine ABC transporter substrate-binding protein [K02073]
* BCB68_08430: methionine ABC transporter permease [K02072]
* BCB68_08425: methionine ABC transporter ATP-binding protein [K02071]
* BCB68_03410: ABC transporter substrate-binding protein [K15580]
* BCB68_03415: ABC transporter substrate-binding protein [K15580]
* BCB68_08640: peptide ABC transporter substrate-binding protein [K15580]
* BCB68_03390: peptide ABC transporter permease [K15581]
* BCB68_03395: diguanylate cyclase [K15582]
* BCB68_03400: peptide ABC transporter ATP-binding protein [K15583]
* BCB68_03405: peptide ABC transporter ATP-binding protein [K10823]
* BCB68_04535: nickel ABC transporter, nickel/metallophore periplasmic binding protein [K15584]
* BCB68_04540: nickel ABC transporter permease subunit NikB [K15585]
* BCB68_04545: nickel ABC transporter permease subunit NikC [K15586]
* BCB68_04550: nickel import ATP-binding protein NikD [K15587; EC 7.2.2.11]
* BCB68_04555: peptide ABC transporter ATP-binding protein [K10824; EC 7.2.2.11]
* BCB68_00255: ABC transporter substrate-binding protein [K09815]
* BCB68_00245: ABC transporter [K09816]
* BCB68_00250: ABC transporter [K09817; EC 7.2.2.20]
* BCB68_01550: manganese transporter [K11707]
* BCB68_01540: zinc ABC transporter permease [K11708]
* BCB68_01535: zinc ABC transporter permease [K11709]
* BCB68_01545: peptide transporter [K11710; EC 7.2.2.5]
* BCB68_01575: cobalt ABC transporter substrate-binding protein CbiN [K02009]
* BCB68_01580: cobalamin biosynthesis protein CbiM [K02007]
* BCB68_01570: cobalt ABC transporter permease [K02008]
* BCB68_01565: energy-coupling factor ABC transporter ATP-binding protein [K02006]
* BCB68_02620: biotin transporter BioY [K03523]
* BCB68_05075: biotin transporter BioY [K03523]
* BCB68_02185: cobalt transporter [K16785]
* BCB68_02180: ABC transporter ATP-binding protein [K16786; EC 7.-.-.-]
* BCB68_02160: ABC transporter ATP-binding protein [K16787; EC 7.-.-.-]
* BCB68_03475: ABC transporter [K09690]
* BCB68_03480: teichoic acid ABC transporter ATP-binding protein [K09691; EC 7.5.2.14]
* BCB68_07940: LolE protein [K09808]
* BCB68_07945: lipoprotein ABC transporter ATP-binding protein [K09810; EC 7.6.2.-]
* BCB68_00080: permease [K07091]
* BCB68_00075: permease [K11720]
* BCB68_00115: LPS export ABC transporter ATP-binding protein [K06861; EC 7.5.2.5]
* BCB68_10030: ABC transporter permease [K14698; EC 7.-.-.-]
* BCB68_10035: ABC transporter [K14699; EC 7.-.-.-]
* BCB68_08690: ABC transporter [K18888]
* BCB68_08100: hypothetical protein [K20344]
